# Propanoate metabolism - Sinorhizobium fredii HH103
KEGG pathway sfh00640
Organism: Sinorhizobium fredii HH103 (Prokaryotes > Bacteria > Alphaproteobacteria > Sinorhizobium)
The steps and any description are KEGG's general ones. This genome's genes are matched to them by orthology.
Class: Metabolism > Carbohydrate metabolism

[Propanoyl-CoA metabolism, propanoyl-CoA => succinyl-CoA (module M00741, complete in this genome)]
1. Propanoyl-CoA => (S)-Methylmalonyl-CoA. ATP + Propanoyl-CoA + HCO3- <=> ADP + Orthophosphate + (S)-Methylmalonyl-CoA (R01859, EC 6.4.1.3). Catalysed by propionyl-CoA carboxylase alpha subunit: pccA (SFHH103_05138); propionyl-CoA carboxylase beta subunit: pccB (SFHH103_05140).
2. (S)-Methylmalonyl-CoA <=> (R)-Methylmalonyl-CoA. (R)-Methylmalonyl-CoA <=> (S)-Methylmalonyl-CoA (R02765, EC 5.1.99.1). Catalysed by methylmalonyl-CoA/ethylmalonyl-CoA epimerase: SFHH103_01002.
3. (R)-Methylmalonyl-CoA <=> Succinyl-CoA (R00833, EC 5.4.99.2). Catalysed by methylmalonyl-CoA mutase: bhbA (SFHH103_05137).

[Further reactions]
* Propenoyl-CoA <=> 3-Hydroxypropionyl-CoA. 3-Hydroxypropionyl-CoA <=> Propenoyl-CoA + H2O (R03045, EC 4.2.1.17). Catalysed by enoyl-CoA hydratase: SFHH103_03967; 3-hydroxyacyl-CoA dehydrogenase / enoyl-CoA hydratase / 3-hydroxybutyryl-CoA epimerase: fadb1 (SFHH103_00188).
* 3-Oxopropanoate => Acetyl-CoA. 3-Oxopropanoate + CoA + NAD+ <=> Acetyl-CoA + CO2 + NADH + H+ (R00705, EC 1.2.1.18, 1.2.1.27). Catalysed by malonate-semialdehyde dehydrogenase (acetylating) / methylmalonate-semialdehyde dehydrogenase: mmsA (SFHH103_00384).
* 3-Oxopropanoate => Acetyl-CoA. 3-Oxopropanoate + CoA + NADP+ <=> Acetyl-CoA + CO2 + NADPH + H+ (R00706, EC 1.2.1.18). Catalysed by malonate-semialdehyde dehydrogenase (acetylating) / methylmalonate-semialdehyde dehydrogenase: mmsA.
* Propanoyl-CoA <=> Propionyladenylate. Propionyladenylate + CoA <=> AMP + Propanoyl-CoA (R00926, EC 6.2.1.1, 6.2.1.17). Catalysed by acetyl-CoA synthetase: acsa3 (SFHH103_02603), acsa5 (SFHH103_03481); propionyl-CoA synthetase: SFHH103_03486.
* Propionyladenylate <=> Propanoate. ATP + Propanoate <=> Diphosphate + Propionyladenylate (R01354, EC 6.2.1.1, 6.2.1.17). Catalysed by acetyl-CoA synthetase: acsa3, acsa5; propionyl-CoA synthetase: SFHH103_03486.
* Propanoyl phosphate <=> Propanoyl-CoA. Propanoyl-CoA + Orthophosphate <=> Propanoyl phosphate + CoA (R00921, EC 2.3.1.8). Catalysed by phosphate acetyltransferase: pta (SFHH103_05682).
* Thiamin diphosphate + 2-Oxobutanoate => 2-(alpha-Hydroxypropyl)thiamine diphosphate. 2-Oxobutanoate + Thiamin diphosphate <=> 2-(alpha-Hydroxypropyl)thiamine diphosphate + CO2 (R10996, EC 1.2.4.4). Catalysed by 2-oxoisovalerate dehydrogenase E1 component subunit alpha: bkdA1 (SFHH103_02998); 2-oxoisovalerate dehydrogenase E1 component subunit beta: SFHH103_02999; 2-oxoisovalerate dehydrogenase E1 component: pdh (SFHH103_06013).
* 2-(alpha-Hydroxypropyl)thiamine diphosphate + Enzyme N6-(lipoyl)lysine <=> Enzyme N6-(S-propyldihydrolipoyl)lysine + Thiamin diphosphate (R10997, EC 1.2.4.4). Catalysed by 2-oxoisovalerate dehydrogenase E1 component subunit alpha: bkdA1; 2-oxoisovalerate dehydrogenase E1 component subunit beta: SFHH103_02999; 2-oxoisovalerate dehydrogenase E1 component: pdh.
* Enzyme N6-(S-propyldihydrolipoyl)lysine => Enzyme N6-(dihydrolipoyl)lysine + Propanoyl-CoA. Propanoyl-CoA + Enzyme N6-(dihydrolipoyl)lysine <=> CoA + Enzyme N6-(S-propyldihydrolipoyl)lysine (R10998, EC 2.3.1.168). Catalysed by 2-oxoisovalerate dehydrogenase E2 component (dihydrolipoyl transacylase): bkdB (SFHH103_03000).
* Enzyme N6-(dihydrolipoyl)lysine => Enzyme N6-(lipoyl)lysine. Enzyme N6-(dihydrolipoyl)lysine + NAD+ <=> Enzyme N6-(lipoyl)lysine + NADH + H+ (R07618, EC 1.8.1.4). Catalysed by dihydrolipoyl dehydrogenase: lpda1 (SFHH103_01173), lpdA2 (SFHH103_03001), lpda3 (SFHH103_03154).
* Propanoate <=> Propanoyl-CoA. Acetyl-CoA + Propanoate <=> Acetate + Propanoyl-CoA (R00928, EC 2.8.3.1). Catalysed by propionate CoA-transferase: SFHH103_03457.
* Propanoate <=> Propanoyl phosphate. ATP + Propanoate <=> ADP + Propanoyl phosphate (R01353, EC 2.7.2.1). Catalysed by acetate kinase: SFHH103_02745, ackA (SFHH103_05681).
* 3-Oxopropanoate <=> beta-Alanine. L-Alanine + 3-Oxopropanoate <=> Pyruvate + beta-Alanine (R00907, EC 2.6.1.18). Catalysed by beta-alanine--pyruvate transaminase: SFHH103_02240, SFHH103_03445.
* beta-Alanine <=> 3-Oxopropanoate. beta-Alanine + 2-Oxoglutarate <=> 3-Oxopropanoate + L-Glutamate (R00908, EC 2.6.1.19). Catalysed by 4-aminobutyrate aminotransferase: gabT (SFHH103_05678).
* Acetyl-CoA => Malonyl-CoA. ATP + Acetyl-CoA + HCO3- <=> ADP + Orthophosphate + Malonyl-CoA (R00742, EC 6.4.1.2). Catalysed by acetyl-CoA carboxylase, biotin carboxylase subunit: accC (SFHH103_01043), accC (SFHH103_06776); acetyl-CoA carboxylase carboxyl transferase subunit alpha: accA (SFHH103_02650); acetyl-CoA carboxylase carboxyl transferase subunit beta: accD (SFHH103_03529); acetyl-CoA carboxylase biotin carboxyl carrier protein: accB (SFHH103_01044), accB (SFHH103_06775).
* Malonyl-CoA => Acetyl-CoA. Malonyl-CoA <=> Acetyl-CoA + CO2 (R00233, EC 4.1.1.9). Catalysed by malonyl-CoA decarboxylase: SFHH103_06483.
* (S)-Methylmalonate semialdehyde => Propanoyl-CoA. (S)-Methylmalonate semialdehyde + CoA + NAD+ <=> Propanoyl-CoA + CO2 + NADH + H+ (R00935, EC 1.2.1.27). Catalysed by malonate-semialdehyde dehydrogenase (acetylating) / methylmalonate-semialdehyde dehydrogenase: mmsA.
* Succinate <=> Succinyl-CoA. ATP + Succinate + CoA <=> ADP + Orthophosphate + Succinyl-CoA (R00405, EC 6.2.1.5). Catalysed by succinyl-CoA synthetase alpha subunit: sucd3 (SFHH103_03160); succinyl-CoA synthetase beta subunit: succ3 (SFHH103_03161).
* Glycerone phosphate => Methylglyoxal. Glycerone phosphate <=> Methylglyoxal + Orthophosphate (R01016, EC 4.2.3.3). Catalysed by methylglyoxal synthase: mgsA (SFHH103_03657).
* (S)-Lactate <=> Lactoyl-CoA. Lactoyl-CoA + Propanoate <=> (S)-Lactate + Propanoyl-CoA (R01449, EC 2.8.3.1). Catalysed by propionate CoA-transferase: SFHH103_03457.

[Compounds on the reference map, across all species]
Acetyl-CoA; Succinate; Thiamin diphosphate; Malonyl-CoA; Succinyl-CoA; beta-Alanine; Propanoyl-CoA; 2-Oxobutanoate; Glycerone phosphate; Propanoate; (S)-Lactate; 3-Oxopropanoate; (S)-Lactaldehyde; Propanal; Acrylic acid; Methylglyoxal; Propane-1,2-diol; (S)-Methylmalonyl-CoA; Propynoate; Lactoyl-CoA; Propenoyl-CoA; 3-Hydroxypropanoate; (R)-Methylmalonyl-CoA; Methylmalonate; 2-Methylcitrate; beta-Alanyl-CoA; Propanoyl phosphate; (Z)-But-2-ene-1,2,3-tricarboxylate; (2S,3R)-3-Hydroxybutane-1,2,3-tricarboxylate; Hydroxyacetone; 3-Hydroxypropionyl-CoA; Propane-1-ol; Propionyladenylate; 2-Hydroxybutanoic acid; 3-Oxopropionyl-CoA; (S)-Methylmalonate semialdehyde; Enzyme N6-(lipoyl)lysine; Enzyme N6-(dihydrolipoyl)lysine; 2-(alpha-Hydroxypropyl)thiamine diphosphate; Enzyme N6-(S-propyldihydrolipoyl)lysine; 2-Methyl-trans-aconitate

[Modules complete in this genome]
* Propanoyl-CoA metabolism, propanoyl-CoA => succinyl-CoA (M00741)

[Related pathways]
* Glycolysis / Gluconeogenesis; Citrate cycle (TCA cycle); Glycine, serine and threonine metabolism; Cysteine and methionine metabolism; Valine, leucine and isoleucine degradation; beta-Alanine metabolism; Pyruvate metabolism; C5-Branched dibasic acid metabolism; Pantothenate and CoA biosynthesis
